Oxidoreductases: acting on a sulfur group of donors (EC 1.8) in the metabolic network rhea_VIBCH of Vibrio cholerae serotype O1 (strain ATCC 39315 / El Tor Inaba N16961)

- assimilatory sulfite reductase (NADPH): hydrogen sulfide + 3 NADP(+) + 3 H2O <=> 3 NADPH + 4 H(+) + sulfite [generic compartment 1]. Genes: VC_0385 or VC_0384. EC 1.8.1.2
- phosphoadenylyl-sulfate reductase (thioredoxin): [thioredoxin]-dithiol + 3'-phosphoadenylyl sulfate <=> [thioredoxin]-disulfide + adenosine 3',5'-bisphosphate + sulfite [generic compartment 1]. Genes: VC_0386. EC 1.8.4.8
- peptide-methionine (S)-S-oxide reductase: [thioredoxin]-dithiol + L-methionyl-(S)-S-oxide-[protein] <=> [thioredoxin]-disulfide + L-methionyl-[protein] + H2O [generic compartment 1]. Genes: VC_A0615 or VC_2549. EC 1.8.4.11
- dihydrolipoyl dehydrogenase: N(6)-[(R)-lipoyl]-L-lysyl-[protein] + NADH <=> N(6)-[(R)-dihydrolipoyl]-L-lysyl-[protein] + NAD(+) [generic compartment 1]. Genes: VC_2412. EC 1.8.1.4
- protein-disulfide reductase: [protein]-disulfide + NADH <=> [protein]-dithiol + NAD(+) [generic compartment 1]. Genes: VC_2701. EC 1.8.1.8
- protein-disulfide reductase: [protein]-disulfide + NADPH <=> [protein]-dithiol + NADP(+) [generic compartment 1]. Genes: VC_2701. EC 1.8.1.8
- peptide-methionine (S)-S-oxide reductase: [thioredoxin]-dithiol + L-methionine (S)-S-oxide <=> [thioredoxin]-disulfide + L-methionine + H2O [generic compartment 1]. Genes: VC_A0615 or VC_2549. EC 1.8.4.11
- thioredoxin-disulfide reductase (NADPH): [thioredoxin]-dithiol + NADP(+) <=> [thioredoxin]-disulfide + NADPH [generic compartment 1]. Genes: VC_1182. EC 1.8.1.9
- peptide-methionine (R)-S-oxide reductase: [thioredoxin]-dithiol + L-methionyl-(R)-S-oxide-[protein] <=> [thioredoxin]-disulfide + L-methionyl-[protein] + H2O [generic compartment 1]. Genes: VC_A0615 or VC_1998. EC 1.8.4.12
